# Sulfur metabolism - Pantoea alhagi
KEGG pathway palh00920
Organism: Pantoea alhagi (Prokaryotes > Bacteria > Enterobacteria > Pantoea)
Genes are placed on KEGG's reference pathway by orthology. The organism may not use every step.
Class: Metabolism > Energy metabolism

## Assimilatory sulfate reduction, sulfate => H2S (module M00176, complete in this genome)
(1) Sulfate <=> Adenylyl sulfate. ATP + Sulfate <=> Diphosphate + Adenylyl sulfate (R00529, EC 2.7.7.4). Catalysed by sulfate adenylyltransferase subunit 1: B1H58_11565; sulfate adenylyltransferase subunit 2: B1H58_11560.
(2) Adenylyl sulfate => 3'-Phosphoadenylyl sulfate. ATP + Adenylyl sulfate <=> ADP + 3'-Phosphoadenylyl sulfate (R00509, EC 2.7.1.25). Catalysed by adenylylsulfate kinase: B1H58_11570.
(3) 3'-Phosphoadenylyl sulfate => Sulfite. Thioredoxin + 3'-Phosphoadenylyl sulfate <=> Thioredoxin disulfide + Sulfite + Adenosine 3',5'-bisphosphate (R02021, EC 1.8.4.8). Catalysed by phosphoadenosine phosphosulfate reductase: B1H58_11540.
(4) Sulfite <=> Hydrogen sulfide. Hydrogen sulfide + 3 NADP+ + 3 H2O <=> Sulfite + 3 NADPH + 3 H+ (R00858, EC 1.8.1.2). Catalysed by sulfite reductase (NADPH) flavoprotein alpha-component: B1H58_11530; sulfite reductase (NADPH) hemoprotein beta-component: B1H58_11535.

## Cysteine biosynthesis, serine => cysteine (module M00021, complete in this genome)
(1) L-Serine => O-Acetyl-L-serine. L-Serine + Acetyl-CoA <=> O-Acetyl-L-serine + CoA (R00586, EC 2.3.1.30). Catalysed by serine O-acetyltransferase: B1H58_08170.
(2) O-Acetyl-L-serine + Hydrogen sulfide => L-Cysteine. O-Acetyl-L-serine + Hydrogen sulfide <=> L-Cysteine + Acetate (R00897, EC 2.5.1.47). Catalysed by cysteine synthase: B1H58_13055, B1H58_01820.

## Further reactions
3'-Phosphoadenylyl sulfate => Adenylyl sulfate. 3'-Phosphoadenylyl sulfate + H2O <=> Adenylyl sulfate + Orthophosphate (R00508, EC 3.1.3.7). Catalysed by 3'(2'), 5'-bisphosphate nucleotidase: B1H58_10045.
O-Succinyl-L-homoserine + Hydrogen sulfide => Succinate + L-Homocysteine. O-Succinyl-L-homoserine + Hydrogen sulfide <=> L-Homocysteine + Succinate (R01288, EC 2.5.1.48). Catalysed by cystathionine gamma-synthase: B1H58_08305.
Thiosulfate => Sulfite. Thiosulfate + Cyanide ion <=> Sulfite + Thiocyanate (R01931, EC 2.8.1.1). Catalysed by thiosulfate/3-mercaptopyruvate sulfurtransferase: B1H58_12485; thiosulfate sulfurtransferase: B1H58_06080.
L-Homoserine => O-Succinyl-L-homoserine. Succinyl-CoA + L-Homoserine <=> CoA + O-Succinyl-L-homoserine (R01777, EC 2.3.1.46). Catalysed by homoserine O-succinyltransferase/O-acetyltransferase: B1H58_09115.
Alkanesulfonate => Sulfite. Alkanesulfonate + Reduced FMN + Oxygen <=> Aldehyde + FMN + Sulfite + H2O (R07210, EC 1.14.14.5). Catalysed by FMN reductase: B1H58_00065; alkanesulfonate monooxygenase: B1H58_00075.
Methanesulfonic acid => Sulfite. Methanesulfonic acid + Reduced FMN + Oxygen <=> FMN + Sulfite + H2O + Formaldehyde (R10206, EC 1.14.14.34, 1.14.14.5). Catalysed by FMN reductase: B1H58_00065; alkanesulfonate monooxygenase: B1H58_00075.

## Other genes on the map
B1H58_12995: thiosulfate transporter subunit [K02048]
B1H58_08205: sulfate transporter subunit [K23163]
B1H58_13000: sulfate ABC transporter permease subunit CysT [K02046]
B1H58_13005: sulfate ABC transporter permease subunit CysW [K02047]
B1H58_13010: sulfate ABC transporter ATP-binding protein [K02045; EC 7.3.2.3]
B1H58_00070: aliphatic sulfonate ABC transporter substrate-binding protein [K15553]
ssuC (B1H58_00080): alkanesulfonate transporter permease subunit [K15554]
B1H58_00085: aliphatic sulfonates ABC transporter ATP-binding protein [K15555; EC 7.6.2.14]

## Modules complete in this genome
Cysteine biosynthesis, serine => cysteine (M00021)
Assimilatory sulfate reduction, sulfate => H2S (M00176)
